Lipid metabolism > lipid degradation > phospholipase activities > phospholipase A1 activities
Malus domestica, MapMan bin assignment (PLAZA 5.0)

Identifier: 5.7.2.1
Parent bin: Lipid metabolism > lipid degradation > phospholipase activities
Child terms with annotated genes: Lipid metabolism > lipid degradation > phospholipase activities > phospholipase A1 activities > phospholipase A1 (PC-PLA1) (16); Lipid metabolism > lipid degradation > phospholipase activities > phospholipase A1 activities > phospholipase A1 (PA-PLA1) (2); Lipid metabolism > lipid degradation > phospholipase activities > phospholipase A1 activities > phosphatidylglycerol lipase (PLIP1) (7)

Lipid metabolism > lipid degradation > phospholipase activities > phospholipase A1 activities > phospholipase A1 (PC-PLA1) (16):
- MD05G1205500
- MD10G1192500
- MD06G1050100
- MD07G1109300
- MD05G1278200
- MD05G1277700
- MD11G1004600
- MD04G1032700
- MD00G1191600
- MD04G1058700
- MD02G1213100
- MD10G1282800
- MD04G1049800
- MD05G1278000
- MD05G1278100
- MD17G1265700

Lipid metabolism > lipid degradation > phospholipase activities > phospholipase A1 activities > phospholipase A1 (PA-PLA1) (2):
- MD08G1108000
- MD15G1088500

Lipid metabolism > lipid degradation > phospholipase activities > phospholipase A1 activities > phosphatidylglycerol lipase (PLIP1) (7):
MD01G1079000, MD03G1296900, MD04G1169900, MD04G1170000, MD11G1316500, MD12G1184000, MD14G1006300
